# 9130401M01Rik
Organism: Mus musculus (translated from human by orthology)
Identifier: Q9D2X8
Protein name: Uncharacterized protein C8orf76 homolog

Regulation collected from pathway and interaction resources:
Transcription factors without a cited paper, each regulates transcription of 9130401M01Rik: Cebpa [PAZAR, RegNetwork, TRED, DoRothEA confidence A]